L-proline biosynthesis in Aureibacillus halotolerans

Class: Amino-acid biosynthesis. Proteins placed by automatic annotation (unreviewed entries).

Sub-pathway: L-glutamate 5-semialdehyde from L-glutamate
Step 1 of 2: glutamate 5-kinase (EC 2.7.2.11). Genes: proB (EV213_102222, A0A4R6U781)
  L-glutamate + ATP = L-glutamyl 5-phosphate + ADP [RHEA:14877]
Step 2 of 2: glutamate-5-semialdehyde dehydrogenase (EC 1.2.1.41). Genes: proA (EV213_102221, A0A4R6U6Q4)
  L-glutamate 5-semialdehyde + phosphate + NADP(+) = L-glutamyl 5-phosphate + NADPH + H(+) [RHEA:19541]

Sub-pathway: L-glutamate 5-semialdehyde from L-ornithine
Step 1 of 1: ornithine aminotransferase (EC 2.6.1.13). Genes: rocD (EV213_105229, A0A4R6U7J3)
  a 2-oxocarboxylate + L-ornithine = L-glutamate 5-semialdehyde + an L-alpha-amino acid [RHEA:13877]

Sub-pathway: L-proline from L-glutamate 5-semialdehyde
Step 1 of 1: pyrroline-5-carboxylate reductase (EC 1.5.1.2). Genes: proC (EV213_111117, A0A4R6TXK5)
  L-proline + NAD(+) = (S)-1-pyrroline-5-carboxylate + NADH + 2 H(+) [RHEA:14105]
  L-proline + NADP(+) = (S)-1-pyrroline-5-carboxylate + NADPH + 2 H(+) [RHEA:14109]
Step 1 of 1: pyrroline-5-carboxylate reductase (EC 1.5.1.2). Genes: proC (EV213_102272, A0A4R6U7C6)
  L-proline + NADP(+) = (S)-1-pyrroline-5-carboxylate + NADPH + 2 H(+) [RHEA:14109]
  L-proline + NAD(+) = (S)-1-pyrroline-5-carboxylate + NADH + 2 H(+) [RHEA:14105]
